Organism: Mycoplana azooxidifex. Proteins placed by automatic annotation (unreviewed entries).

Sub-pathway: (S)-malate from isocitrate
Step 2 of 2: malate synthase (EC 2.3.3.9). Genes: glcB (GGQ64_002399, A0A7W6D782)
  glyoxylate + acetyl-CoA + H2O = (S)-malate + CoA + H(+) [RHEA:18181]

Pathway: glyoxylate cycle (carbohydrate metabolism) in Mycoplana azooxidifex.
